Organism: Syntrophobotulus glycolicus DSM 8271, genome GCF_000190635.1 (Clostridia); 18 of 23 orthologous groups of one pathway present.

- AroGA, 3-deoxy-D-arabino-heptulosonate 7-phosphate (DAHP) synthase (COG2876; EC 2.5.1.54): SGLY_RS11910 (WP_013625527.1, 290 aa)
  D-erythrose 4-phosphate + phosphoenolpyruvate + H2O = 7-phospho-2-dehydro-3-deoxy-D-arabino-heptonate + phosphate
- AroG1, 3-deoxy-D-arabino-heptulosonate 7-phosphate (DAHP) synthase (COG0722; EC 2.5.1.54): SGLY_RS08110 (WP_013624795.1, 342 aa), SGLY_RS08215 (WP_013624816.1, 342 aa)
  D-erythrose 4-phosphate + phosphoenolpyruvate + H2O = 7-phospho-2-dehydro-3-deoxy-D-arabino-heptonate + phosphate
- AroB, 3-dehydroquinate synthetase (COG0337; EC 4.2.3.4): SGLY_RS11900 (WP_013625525.1, 353 aa)
  7-phospho-2-dehydro-3-deoxy-D-arabino-heptonate = 3-dehydroquinate + phosphate
- AroQ, 3-dehydroquinate dehydratase (COG0757; EC 4.2.1.10): SGLY_RS09550 (WP_013625084.1, 156 aa)
  3-dehydroquinate = 3-dehydroshikimate + H2O
- AroE, Shikimate 5-dehydrogenase (COG0169; EC 1.1.1.25): SGLY_RS09620 (WP_052298630.1, 274 aa)
  shikimate + NADP(+) = 3-dehydroshikimate + NADPH + H(+)
- AroK, Shikimate kinase (COG0703; EC 2.7.1.71): SGLY_RS09610 (WP_013625096.1, 170 aa)
  shikimate + ATP = 3-phosphoshikimate + ADP + H(+)
- AroA, 5-enolpyruvylshikimate-3-phosphate synthase (COG0128; EC 2.5.1.19): SGLY_RS11895 (WP_013625524.1, 438 aa)
  3-phosphoshikimate + phosphoenolpyruvate = 5-O-(1-carboxyvinyl)-3-phosphoshikimate + phosphate
- AroC, Chorismate synthase (COG0082; EC 4.2.3.5): SGLY_RS11890 (WP_013625523.1, 366 aa)
  5-O-(1-carboxyvinyl)-3-phosphoshikimate = chorismate + phosphate
- AroH, Chorismate mutase AroH (COG4401; EC 5.4.99.5): SGLY_RS08390 (WP_013624852.1, 126 aa)
  chorismate = prephenate
- PheA2, Prephenate dehydratase (COG0077; EC 4.2.1.51): SGLY_RS11885 (WP_013625522.1, 298 aa)
  prephenate + H(+) = 3-phenylpyruvate + CO2 + H2O
- TyrA, Prephenate dehydrogenase (COG0287; EC 1.3.1.12): SGLY_RS11905 (WP_013625526.1, 290 aa)
  prephenate + NAD(+) = 3-(4-hydroxyphenyl)pyruvate + CO2 + NADH
- TrpE, Anthranilate/para-aminobenzoate synthases component I (COG0147): SGLY_RS14390 (WP_013625957.1, 497 aa), SGLY_RS14425 (WP_013625964.1, 494 aa)
- PabA, Anthranilate/para-aminobenzoate synthase component II (glutamine amidotransferase) (COG0512): SGLY_RS14420 (WP_013625963.1, 194 aa)
- TrpD, Anthranilate phosphoribosyltransferase glycosyltransferase domain (COG0547; EC 2.4.2.18): SGLY_RS14415 (WP_013625962.1, 343 aa)
  N-(5-phospho-beta-D-ribosyl)anthranilate + diphosphate = 5-phospho-alpha-D-ribose 1-diphosphate + anthranilate
- TrpF, Phosphoribosylanthranilate isomerase (COG0135; EC 5.3.1.24): SGLY_RS14405 (WP_013625960.1, 221 aa)
  N-(5-phospho-beta-D-ribosyl)anthranilate = 1-(2-carboxyphenylamino)-1-deoxy-D-ribulose 5-phosphate
- TrpC, Indole-3-glycerol phosphate synthase (COG0134; EC 4.1.1.48): SGLY_RS14410 (WP_013625961.1, 261 aa)
  1-(2-carboxyphenylamino)-1-deoxy-D-ribulose 5-phosphate + H(+) = (1S,2R)-1-C-(indol-3-yl)glycerol 3-phosphate + CO2 + H2O
- TrpA, Tryptophan synthase alpha chain (COG0159; EC 4.2.1.20): SGLY_RS14395 (WP_013625958.1, 268 aa)
  (1S,2R)-1-C-(indol-3-yl)glycerol 3-phosphate + L-serine = D-glyceraldehyde 3-phosphate + L-tryptophan + H2O
- TrpB, Tryptophan synthase beta chain (COG0133; EC 4.2.1.20): SGLY_RS09165 (WP_013625008.1, 393 aa), SGLY_RS14400 (WP_041445461.1, 395 aa)
  (1S,2R)-1-C-(indol-3-yl)glycerol 3-phosphate + L-serine = D-glyceraldehyde 3-phosphate + L-tryptophan + H2O
Not found in this genome: AroG2 (COG3200), AroD (COG0710), AroK2 (COG1685), PheA (COG1605), TrpB2 (COG1350)

Pathway or system: Aromatic amino acid biosynthesis.
